Urea cycle in Pochonia chlamydosporia 170

Class: Nitrogen metabolism. Proteins placed by automatic annotation (unreviewed entries).

Sub-pathway: L-ornithine and urea from L-arginine
Step 1 of 1: arginase (EC 3.5.3.1). Genes: VFPPC_17866 (A0A219AQE1)
  L-arginine + H2O = urea + L-ornithine [RHEA:20569]
